Protein neddylation in Tolypocladium capitatum

Class: Protein modification. Proteins placed by automatic annotation (unreviewed entries).

Other members. Genes: TCAP_03486 (A0A2K3QGG0)
